A KEGG organism pathway
Organism: Streptomyces tubbatahanensis (Prokaryotes > Bacteria > Actinomycetota > Streptomyces)
Derived from the reference map by orthology, which does not show that the pathway is active here.

Reactions:
Dolichyl phosphate D-mannose + [Protein]-L-serine <=> Dolichyl phosphate + G13027 (R07620, EC 2.4.1.109). Catalysed by dolichyl-phosphate-mannose-protein mannosyltransferase: MMF93_13900.

Name of this pathway: Other types of O-glycan biosynthesis - Streptomyces tubbatahanensis
KEGG pathway stub00514
Class: Metabolism > Glycan biosynthesis and metabolism
